Organism: Saprolegnia parasitica CBS 223.65. Proteins placed by automatic annotation (unreviewed entries).

Sub-pathway: D-glyceraldehyde 3-phosphate and glycerone phosphate from D-glucose
Step 2 of 4: glucose-6-phosphate isomerase (EC 5.3.1.9). Genes: pgi (SPRG_04789, A0A067CVQ8)
  alpha-D-glucose 6-phosphate = beta-D-fructose 6-phosphate [RHEA:11816]
Step 3 of 4: 6-phosphofructokinase (EC 2.7.1.11). Genes: SPRG_06576 (A0A067CNE4)
  beta-D-fructose 6-phosphate + ATP = beta-D-fructose 1,6-bisphosphate + ADP + H(+) [RHEA:16109]
Step 4 of 4: fructose-bisphosphate aldolase (EC 4.1.2.13). Genes: SPRG_00644 (A0A067D7D0)
  beta-D-fructose 1,6-bisphosphate = D-glyceraldehyde 3-phosphate + dihydroxyacetone phosphate [RHEA:14729]

Sub-pathway: D-glyceraldehyde 3-phosphate from glycerone phosphate
Step 1 of 1: triose-phosphate isomerase (EC 5.3.1.1). Genes: SPRG_14102 (A0A067C2U3)
  D-glyceraldehyde 3-phosphate = dihydroxyacetone phosphate [RHEA:18585]

Sub-pathway: pyruvate from D-glyceraldehyde 3-phosphate
Step 1 of 5: glyceraldehyde-3-phosphate dehydrogenase (phosphorylating) (EC 1.2.1.12); glyceraldehyde-3-phosphate dehydrogenase (NAD(P)(+)) (phosphorylating) (EC 1.2.1.59). Genes: SPRG_00090 (A0A067D189)
  D-glyceraldehyde 3-phosphate + phosphate + NAD(+) = (2R)-3-phospho-glyceroyl phosphate + NADH + H(+) [RHEA:10300]
Step 2 of 5: phosphoglycerate kinase (EC 2.7.2.3). Genes: SPRG_09840 (A0A067C5M5), SPRG_06238 (A0A067CGC7)
  (2R)-3-phosphoglycerate + ATP = (2R)-3-phospho-glyceroyl phosphate + ADP [RHEA:14801]
Step 5 of 5: pyruvate kinase (EC 2.7.1.40). Genes: SPRG_12502 (A0A067BT64), SPRG_13400 (A0A067C1I1), SPRG_08732 (A0A067CG37), SPRG_03946 (A0A067CKT8)
  pyruvate + ATP = phosphoenolpyruvate + ADP + H(+) [RHEA:18157]

Not placed at a step:
Other members. Genes: SPRG_13723 (A0A067BSL3), SPRG_02908 (A0A067D055), SPRG_02328 (A0A067D0S2)

Pathway: glycolysis (carbohydrate degradation) in Saprolegnia parasitica CBS 223.65.
